Clusters of the STRING functional association network
Organism: Phocaeicola massiliensis B84634 = Timone 84634 = DSM 17679 = JCM 13223
Each line gives the genes, then the name.

EOA57767.1, EOA57768.1, EOA57769.1, EOA57773.1, EOA57014.1, EOA57015.1, EOA57016.1, EOA54985.1, EOA54986.1, EOA54988.1, EOA53280.1, EOA53281.1, EOA53282.1 -> Mixed, incl. Aerobic electron transport chain, and Dipeptidase activity
EOA57014.1, EOA57015.1, EOA57016.1, EOA53280.1, EOA53281.1, EOA53282.1 -> Mixed, incl. Aerobic electron transport chain, and MFS/sugar transport protein
EOA54482.1, EOA53103.1, EOA53104.1, nuoH, nuoB -> Proton-conducting membrane transporter, and Quinone binding
EOA58038.1, EOA58039.1, EOA58040.1, EOA58041.1, EOA58042.1, EOA58044.1, EOA57602.1, EOA57603.1, EOA57604.1, EOA57606.1, EOA57607.1, EOA57609.1, EOA55729.1, EOA55733.1, EOA55734.1, EOA55779.1, EOA55780.1, EOA54611.1, EOA54612.1, EOA54614.1, EOA54718.1, EOA53078.1, cysQ, EOA53080.1, cysC, cysD, cysN, EOA53084.1 -> Mixed, incl. Sulfur metabolism, and Cellular macromolecule catabolic process
EOA57602.1, EOA57603.1, EOA57604.1, EOA57606.1, EOA57607.1, EOA57609.1, EOA54718.1, EOA53078.1, cysQ, EOA53080.1, cysC, cysD, cysN, EOA53084.1 -> Mixed, incl. Sulfate assimilation, and DHH family
EOA54718.1, cysQ, cysC, cysD, cysN -> Sulfate assimilation, and DHH family
EOA57602.1, EOA57603.1, EOA57604.1, EOA57606.1, EOA57607.1, EOA57609.1 -> Mixed, incl. YtxH-like protein, and RNA 5-end processing
EOA58038.1, EOA58039.1, EOA58040.1, EOA58041.1, EOA58042.1, EOA58044.1, EOA55729.1, EOA55733.1, EOA55734.1, EOA55779.1, EOA55780.1, EOA54611.1, EOA54612.1, EOA54614.1 -> Mostly uncharacterized, incl. Mannosylation, and Flavin reductase like domain
EOA55779.1, EOA55780.1, EOA54611.1, EOA54612.1, EOA54614.1 -> Mixed, incl. Domain of unknown function DUF4114, and Bacterial periplasmic substrate-binding proteins
EOA58038.1, EOA58039.1, EOA58040.1, EOA58041.1, EOA58042.1, EOA58044.1 -> Mixed, incl. Mannosylation, and NlpE N-terminal domain
EOA58005.1, EOA58034.1, EOA58035.1, EOA55736.1, EOA55737.1, EOA55512.1, EOA55513.1, EOA55514.1, EOA55515.1, EOA55516.1, EOA55519.1, EOA55520.1, EOA55418.1, EOA55419.1, EOA55420.1, EOA54714.1, EOA54270.1, EOA54271.1, EOA54272.1, EOA54273.1, EOA53663.1, EOA53664.1, EOA53237.1, EOA53292.1, EOA53293.1, EOA53294.1, EOA53295.1, EOA53296.1, EOA53076.1, EOA52279.1, EOA52181.1, EOA52182.1, EOA52183.1, EOA52184.1 -> Mostly uncharacterized, incl. OmpA family, and Putative auto-transporter adhesin, head GIN domain
EOA58005.1, EOA55736.1, EOA55737.1, EOA55519.1, EOA55520.1, EOA55418.1, EOA55419.1, EOA55420.1, EOA54270.1, EOA54271.1, EOA54272.1, EOA54273.1, EOA53663.1, EOA53664.1, EOA53292.1, EOA53293.1, EOA53294.1, EOA53295.1, EOA53296.1, EOA53076.1, EOA52279.1, EOA52181.1, EOA52182.1, EOA52183.1, EOA52184.1 -> Mixed, incl. OmpA family, and Putative auto-transporter adhesin, head GIN domain
EOA58005.1, EOA55736.1, EOA55737.1, EOA55519.1, EOA55520.1, EOA55418.1, EOA55419.1, EOA55420.1, EOA53663.1, EOA53664.1, EOA53292.1, EOA53293.1, EOA53294.1, EOA53295.1, EOA53296.1, EOA53076.1, EOA52279.1 -> Mixed, incl. Putative auto-transporter adhesin, head GIN domain, and Outer membrane protein/outer membrane enzyme PagP, beta-barrel
EOA58005.1, EOA55736.1, EOA55737.1, EOA55519.1, EOA55520.1, EOA55418.1, EOA55419.1, EOA55420.1, EOA53663.1, EOA53664.1, EOA53076.1, EOA52279.1 -> Mixed, incl. Putative auto-transporter adhesin, head GIN domain, and OmpA family
EOA58005.1, EOA55519.1, EOA55520.1, EOA53076.1, EOA52279.1 -> Mixed, incl. Putative auto-transporter adhesin, head GIN domain, and Outer membrane protein/outer membrane enzyme PagP, beta-barrel
EOA53292.1, EOA53293.1, EOA53294.1, EOA53295.1, EOA53296.1 -> Mixed, incl. B3/4 domain, and Regulation of pH
EOA55512.1, EOA55513.1, EOA55514.1, EOA55515.1, EOA55516.1 -> Mixed, incl. Fucose catabolic process, and Alanine racemase, N-terminal
EOA56702.1, EOA56703.1, EOA56704.1, EOA56705.1, EOA56706.1, EOA56707.1, EOA56708.1, EOA56802.1, EOA56315.1, EOA56332.1, EOA56346.1, EOA55812.1, EOA55813.1, EOA55814.1, EOA55815.1, atpA-2, EOA55817.1, EOA55818.1, EOA55819.1, EOA55291.1, EOA55292.1, EOA55293.1, EOA55294.1, EOA55295.1, EOA55296.1, EOA55297.1, EOA55298.1, EOA55299.1, EOA55300.1, EOA55301.1, EOA55302.1, EOA55303.1, EOA54749.1, EOA54423.1, EOA53974.1, EOA53975.1, EOA53976.1, EOA53977.1, EOA54026.1, EOA54055.1, EOA54056.1, EOA54057.1, EOA53590.1, EOA53591.1, EOA53580.1, EOA52248.1 -> Mixed, incl. Proton-transporting two-sector ATPase complex, and Amino acid transport
EOA56802.1, EOA56332.1, EOA55812.1, EOA55813.1, EOA55814.1, EOA55815.1, atpA-2, EOA55817.1, EOA55818.1, EOA55819.1, EOA55291.1, EOA55292.1, EOA55293.1, EOA55294.1, EOA55295.1, EOA55296.1, EOA55297.1, EOA55298.1, EOA55299.1, EOA55300.1, EOA55301.1, EOA55302.1, EOA55303.1, EOA54749.1, EOA54423.1, EOA54026.1, EOA54055.1, EOA54056.1, EOA54057.1, EOA53590.1, EOA53591.1, EOA52248.1 -> Mixed, incl. Proton-transporting two-sector ATPase complex, and L-lysine transport
EOA56802.1, EOA56332.1, EOA55812.1, EOA55813.1, EOA55814.1, EOA55815.1, atpA-2, EOA55817.1, EOA55818.1, EOA55819.1, EOA55299.1, EOA54749.1, EOA54423.1, EOA54026.1, EOA54055.1, EOA54056.1, EOA54057.1, EOA53590.1, EOA53591.1, EOA52248.1 -> Proton-transporting two-sector ATPase complex, and L-lysine transport
EOA55812.1, EOA55813.1, EOA55814.1, EOA55815.1, atpA-2, EOA55817.1, EOA55818.1 -> ATPase-coupled ion transmembrane transporter activity, and ATP synthase subunit C
EOA54749.1, EOA54056.1, EOA54057.1, EOA53590.1, EOA53591.1 -> L-lysine transport
EOA55292.1, EOA55293.1, EOA55294.1, EOA55295.1, EOA55296.1, EOA55297.1, EOA55298.1, EOA55300.1, EOA55301.1, EOA55302.1 -> Mixed, incl. Mismatch repair, and AIPR protein
EOA55292.1, EOA55297.1, EOA55298.1, EOA55300.1, EOA55301.1 -> Mixed, incl. AIPR protein, and Mismatch repair complex
EOA56702.1, EOA56703.1, EOA56704.1, EOA56705.1, EOA56706.1, EOA56707.1, EOA56708.1, EOA53974.1, EOA53975.1, EOA53976.1, EOA53977.1 -> Mixed, incl. Cell death, and Tryptophan metabolism
EOA56704.1, EOA56705.1, EOA56706.1, EOA56707.1, EOA56708.1 -> Mixed, incl. Vitamin catabolic process, and ABC transporter Uup, C-terminal
dinB, EOA58292.1, EOA58293.1, EOA56235.1, EOA56236.1, EOA56237.1, EOA56238.1, EOA55259.1, EOA55260.1, EOA55261.1, EOA55262.1, EOA52592.1, EOA52594.1, EOA52595.1, EOA52376.1, EOA52377.1, miaB, EOA52379.1 -> Mixed, incl. UmuC domain, and FKBP-type peptidyl-prolyl cis-trans isomerase
dinB, EOA58292.1, EOA58293.1, EOA56235.1, EOA56236.1, EOA56237.1, EOA56238.1, EOA55259.1, EOA55260.1, EOA55261.1, EOA55262.1, EOA52594.1, EOA52595.1 -> Mixed, incl. UmuC domain, and Peptidyl-prolyl cis-trans isomerase, FKBP-type, N-terminal
dinB, EOA58292.1, EOA58293.1, EOA52594.1, EOA52595.1 -> Peptidyl-prolyl cis-trans isomerase, FKBP-type, N-terminal, and Subtilase family
EOA57745.1, EOA57746.1, EOA57747.1, EOA57748.1, EOA57635.1, EOA57636.1, EOA57637.1, EOA56822.1, EOA56823.1, EOA56824.1, EOA55713.1, EOA55714.1, EOA55715.1, EOA55716.1, EOA55717.1, EOA55719.1, EOA55721.1, EOA55722.1, EOA55724.1, EOA55783.1 -> Mixed, incl. Polyamine metabolic process, and YhcH/YjgK/YiaL
EOA56822.1, EOA56823.1, EOA56824.1, EOA55713.1, EOA55714.1, EOA55715.1, EOA55716.1, EOA55717.1, EOA55719.1, EOA55721.1, EOA55722.1, EOA55724.1 -> Mostly uncharacterized, incl. YhcH/YjgK/YiaL, and Protein of unknown function DUF4251
EOA55713.1, EOA55714.1, EOA55715.1, EOA55716.1, EOA55717.1 -> Mixed, incl. Nitrogen regulatory protein PII/ATP phosphoribosyltransferase, C-terminal, and Cellular iron ion homeostasis
EOA57745.1, EOA57746.1, EOA57747.1, EOA57748.1, EOA55783.1 -> Polyamine metabolic process, and HslJ-like superfamily
EOA57564.1, EOA53981.1, EOA53982.1, EOA53863.1, EOA53864.1, EOA53865.1, EOA53866.1, buk, EOA53585.1, EOA53586.1, EOA53587.1, EOA53588.1, EOA53589.1 -> Mixed, incl. Iron-sulfur cluster assembly, and Acetokinase family
EOA57564.1, EOA53586.1, EOA53587.1, EOA53588.1, EOA53589.1 -> SUF system FeS cluster assembly, SufBD, and Aminotransferase class V domain
EOA53863.1, EOA53864.1, EOA53865.1, EOA53866.1, buk -> Mixed, incl. Acetokinase family, and Dipeptidase activity
EOA58668.1, EOA58265.1, EOA58351.1, EOA57644.1, EOA57652.1, EOA57653.1, EOA57654.1, EOA57655.1, EOA57656.1, EOA57657.1, EOA57658.1, EOA57659.1, EOA57660.1, EOA57662.1, EOA57663.1, EOA57664.1, EOA57665.1, EOA57666.1, EOA57667.1, EOA57668.1, EOA57669.1, EOA57670.1, EOA57671.1, EOA57672.1, EOA57673.1, EOA57674.1, EOA57675.1, EOA57676.1, EOA57677.1, EOA57678.1, EOA57679.1, EOA57681.1, EOA57682.1, EOA57683.1, EOA57684.1, gmd, fcl, EOA57702.1, EOA57001.1, EOA57002.1, EOA56788.1, EOA55743.1, EOA55212.1, EOA54939.1, EOA54940.1, EOA54941.1, EOA54961.1, EOA54703.1, EOA54707.1, EOA54708.1, EOA54716.1, EOA52930.1, EOA52260.1, EOA52267.1 -> Mixed, incl. O-Antigen nucleotide sugar biosynthesis, and Glycosyl transferases group 1
EOA58668.1, EOA58265.1, EOA58351.1, EOA57644.1, EOA57652.1, EOA57653.1, EOA57654.1, EOA57655.1, EOA57656.1, EOA57657.1, EOA57658.1, EOA57659.1, EOA57660.1, EOA57669.1, EOA57670.1, EOA57671.1, EOA57672.1, EOA57673.1, EOA57674.1, EOA57675.1, EOA57676.1, EOA57677.1, EOA57678.1, EOA57679.1, EOA57681.1, EOA57682.1, EOA57683.1, EOA57684.1, gmd, fcl, EOA57702.1, EOA57001.1, EOA57002.1, EOA56788.1, EOA55743.1, EOA55212.1, EOA54939.1, EOA54940.1, EOA54941.1, EOA54961.1, EOA54703.1, EOA54707.1, EOA54708.1, EOA54716.1, EOA52930.1, EOA52260.1, EOA52267.1 -> Mixed, incl. O-Antigen nucleotide sugar biosynthesis, and Glycosyl transferases group 1
EOA58668.1, EOA58265.1, EOA57644.1, EOA57681.1, EOA57682.1, EOA57683.1, EOA57684.1, gmd, fcl, EOA57702.1, EOA57001.1, EOA57002.1, EOA56788.1, EOA55743.1, EOA55212.1, EOA54939.1, EOA54940.1, EOA54941.1, EOA54961.1, EOA54707.1, EOA54708.1, EOA54716.1, EOA52930.1, EOA52260.1, EOA52267.1 -> O-Antigen nucleotide sugar biosynthesis, and Polysaccharide transport
EOA58668.1, EOA58265.1, EOA57644.1, EOA57682.1, EOA57683.1, EOA57684.1, gmd, fcl, EOA57001.1, EOA57002.1, EOA56788.1, EOA54961.1, EOA54716.1, EOA52930.1, EOA52260.1, EOA52267.1 -> O-Antigen nucleotide sugar biosynthesis
